EMBL GEMs Algoriphagus ratkowskyi DSM 22686: TCA cycle
Organism: Algoriphagus ratkowskyi DSM 22686
3 reactions and 6 genes.
The model file names no subsystems; reactions are grouped by the subsystem or pathway that their identifiers have in BiGG, VMH, KEGG or MetaCyc, so a group may be only a fragment of its pathway.

1. Pyruvate carboxylase, EC 6.4.1.1
   ATP + Bicarbonate + Pyruvate -> ADP + H+ + Oxaloacetate + Phosphate  (cytosol)
   Genes: WP_086500232.1 or WP_086501522.1

2. Pyruvate dehydrogenase (dihydrolipoamide dehydrogenase) reversible, EC 1.8.1.4
   NAD+ + Dihydrolipoamide -> H+ + NADH + Lipoamide  (cytosol)
   Genes: WP_086500008.1 or WP_086501105.1 or WP_086503219.1

3. Oxoglutarate dehydrogenase (lipoamide), EC 1.2.4.2
   2-Oxoglutarate + H+ + Lipoamide <-> CO2 + S Succinyldihydrolipoamide  (cytosol)
   Genes: WP_086503221.1

Genes: WP_086503221.1, WP_086500232.1, WP_086501522.1, WP_086500008.1, WP_086501105.1, WP_086503219.1